# Biotin metabolism - Candidatus Arthromitus sp. SFB-rat-Yit
KEGG pathway asb00780
Organism: Candidatus Arthromitus sp. SFB-rat-Yit (Prokaryotes > Bacteria > Clostridia > Neoarthromitus)
Genes are placed on KEGG's reference pathway by orthology. The organism may not use every step.
Class: Metabolism > Metabolism of cofactors and vitamins

Biotin (vitamin H or vitamin B7) is the essential cofactor of biotin-dependent carboxylases, such as pyruvate carboxylase and acetyl-CoA carboxylase. Mammals cannot synthesize biotin, while in bacteria, fungi, and plants it is synthesized from pimelate thioester through different pathways. In E. coli and many organisms, pimelate thioester is derived from malonyl-ACP. The pathway starts with the methylation to malonyl-ACP methyl ester, followed by the fatty acid chain elongation cycle to form pimeloyl-ACP methyl ester, which is then demethylated to form pimeloyl-ACP. Pimeloyl-ACP is converted to biotin through the final four steps in the biotin bicyclic ring assembly, which are conserved among biotin-producing organisms. In B. subtilis, biotin is derived from pimeloyl-ACP formed by oxidative cleavage of long-chain acyl-ACPs. Some bacteria synthesize biotin from pimeloyl-CoA derived from pimelate. Biotin is covalently attached to biotin-dependent carboxylase by biotin protein ligase, also known as holocarboxylase synthase in mammals, to form an active holocarboxylase. After degradation of the biotinylated carboxylase into biocytin, it is further degraded by biotinidase to release free biotin, which is recycled in holocarboxylase synthesis. Biotin is catabolized by beta-oxidation of the valeric acid side chain or oxidation of sulfur in the heterocyclic ring.

## Pimeloyl-ACP biosynthesis, BioC-BioH pathway, malonyl-ACP => pimeloyl-ACP (module M00572, partly present)
1) Malonyl-[acyl-carrier protein] => Malonyl-[acp] methyl ester. Reaction R09543. No gene is listed for this step.
2) Malonyl-[acp] methyl ester => 3-Ketoglutaryl-[acp] methyl ester. Malonyl-[acp] methyl ester + Malonyl-[acyl-carrier protein] <=> 3-Ketoglutaryl-[acp] methyl ester + CO2 + Acyl-carrier protein (R10115, EC 2.3.1.179). Catalysed by 3-oxoacyl-[acyl-carrier-protein] synthase II: fabF (RATSFB_0709).
3) 3-Ketoglutaryl-[acp] methyl ester => 3-Hydroxyglutaryl-[acp] methyl ester. 3-Ketoglutaryl-[acp] methyl ester + NADPH + H+ <=> 3-Hydroxyglutaryl-[acp] methyl ester + NADP+ (R10116, EC 1.1.1.100). Catalysed by 3-oxoacyl-[acyl-carrier protein] reductase: fabG (RATSFB_0161), fabG (RATSFB_0710).
4) 3-Hydroxyglutaryl-[acp] methyl ester => Enoylglutaryl-[acp] methyl ester. 3-Hydroxyglutaryl-[acp] methyl ester <=> Enoylglutaryl-[acp] methyl ester + H2O (R10117, EC 4.2.1.59). Catalysed by 3-hydroxyacyl-[acyl-carrier-protein] dehydratase: fabZ (RATSFB_0707).
5) Enoylglutaryl-[acp] methyl ester => Glutaryl-[acp] methyl ester. Enoylglutaryl-[acp] methyl ester + NADPH + H+ <=> Glutaryl-[acp] methyl ester + NADP+ (R10118, EC 1.3.1.10). Catalysed by enoyl-[acyl-carrier protein] reductase I: fabI (RATSFB_1127).
6) Glutaryl-[acp] methyl ester => 3-Ketopimeloyl-[acp] methyl ester. Glutaryl-[acp] methyl ester + Malonyl-[acyl-carrier protein] <=> 3-Ketopimeloyl-[acp] methyl ester + CO2 + Acyl-carrier protein (R10119, EC 2.3.1.179). Catalysed by 3-oxoacyl-[acyl-carrier-protein] synthase II: fabF.
7) 3-Ketopimeloyl-[acp] methyl ester => 3-Hydroxypimeloyl-[acp] methyl ester. 3-Ketopimeloyl-[acp] methyl ester + NADPH + H+ <=> 3-Hydroxypimeloyl-[acp] methyl ester + NADP+ (R10120, EC 1.1.1.100). Catalysed by 3-oxoacyl-[acyl-carrier protein] reductase: fabG.
8) 3-Hydroxypimeloyl-[acp] methyl ester => Enoylpimeloyl-[acp] methyl ester. 3-Hydroxypimeloyl-[acp] methyl ester <=> Enoylpimeloyl-[acp] methyl ester + H2O (R10121, EC 4.2.1.59). Catalysed by 3-hydroxyacyl-[acyl-carrier-protein] dehydratase: fabZ.
9) Enoylpimeloyl-[acp] methyl ester => Pimeloyl-[acyl-carrier protein] methyl ester. Enoylpimeloyl-[acp] methyl ester + NADPH + H+ <=> Pimeloyl-[acyl-carrier protein] methyl ester + NADP+ (R10122, EC 1.3.1.10). Catalysed by enoyl-[acyl-carrier protein] reductase I: fabI.
10) Pimeloyl-[acyl-carrier protein] methyl ester => Pimeloyl-[acyl-carrier protein]. Reaction R09725. No gene is listed for this step.

## Further reactions
* Dethiobiotin => Biotin. Dethiobiotin + Sulfur donor + 2 S-Adenosyl-L-methionine + 2 e- + 2 H+ <=> Biotin + 2 L-Methionine + 2 5'-Deoxyadenosine (R01078, EC 2.8.1.6). Catalysed by biotin synthase: bioB (RATSFB_0774).
* Biotin => Biotinyl-5'-AMP. ATP + Biotin <=> Diphosphate + Biotinyl-5'-AMP (R01074, EC 6.3.4.15). Catalysed by BirA family transcriptional regulator, biotin operon repressor / biotin---[acetyl-CoA-carboxylase] ligase: BirA (RATSFB_1054).
* Biotinyl-5'-AMP => Holo-[carboxylase]. Biotinyl-5'-AMP + Apo-[carboxylase] <=> AMP + Holo-[carboxylase] (R05145, EC 6.3.4.15). Catalysed by BirA family transcriptional regulator, biotin operon repressor / biotin---[acetyl-CoA-carboxylase] ligase: BirA.

## Compounds on the reference map, across all species
L-Lysine; Urea; Biotin; 7,8-Diaminononanoate; Pimeloyl-CoA; 8-Amino-7-oxononanoate; Malonyl-[acyl-carrier protein]; Biotinyl-CoA; Dethiobiotin; Pimelate; Biocytin; Biotinyl-5'-AMP; Holo-[carboxylase]; Malonyl-[acp] methyl ester; Pimeloyl-[acyl-carrier protein]; Pimeloyl-[acyl-carrier protein] methyl ester; 3-Ketoglutaryl-[acp] methyl ester; 3-Hydroxyglutaryl-[acp] methyl ester; Enoylglutaryl-[acp] methyl ester; Glutaryl-[acp] methyl ester; 3-Ketopimeloyl-[acp] methyl ester; 3-Hydroxypimeloyl-[acp] methyl ester; Enoylpimeloyl-[acp] methyl ester; Bisnorbiotin; Tetranorbiotin; Biotin sulfoxide; Biotin sulfone; Long-chain acyl-[acyl-carrier protein]; 8-Amino-7-(carboxyamino)nonanoate

## Related pathways
* Fatty acid biosynthesis
